LPS core biosynthesis in Tolumonas auensis DSM 9187

Class: Bacterial outer membrane biogenesis. Proteins placed by automatic annotation (unreviewed entries).

Member: D-glycero-beta-D-manno-heptose-7-phosphate kinase (EC 2.7.1.167); D-glycero-beta-D-manno-heptose 1-phosphate adenylyltransferase (EC 2.7.7.70). Genes: hldE (Tola_0384, C4L9B4)
  D-glycero-beta-D-manno-heptose 7-phosphate + ATP = D-glycero-beta-D-manno-heptose 1,7-bisphosphate + ADP + H(+) [RHEA:27473]
  D-glycero-beta-D-manno-heptose 1-phosphate + ATP + H(+) = ADP-D-glycero-beta-D-manno-heptose + diphosphate [RHEA:27465]
Member: lipid IVA 3-deoxy-D-manno-octulosonic acid transferase (EC 2.4.99.12). Genes: Tola_0136 (C4L7W7)
  lipid IVA (E. coli) + CMP-3-deoxy-beta-D-manno-octulosonate = alpha-Kdo-(2->6)-lipid IVA (E. coli) + CMP + H(+) [RHEA:28066]
Member: 3-deoxy-D-manno-octulosonic acid kinase (EC 2.7.1.166). Genes: kdkA (Tola_0135, C4L7W6)
  an alpha-Kdo-(2->6)-lipid IVA + ATP = a 4-O-phospho-alpha-Kdo-(2->6)-lipid IVA + ADP + H(+) [RHEA:74271]
